A KEGG organism pathway
Organism: Hibiscus syriacus (Rose-of-Sharon) (Eukaryotes > Plants > Eudicots > Mallow family)
Projected from a reference pathway through KEGG orthologs, so not all of it need apply to this organism.

Interactions and regulation (reference wiring, genes placed by orthology)
  120130268 [YKT6] group (120130268 [YKT6], 120149318 [YKT6], 120149641 [YKT6], 120159372 [YKT6], 120163799 [YKT6], 120167999 [YKT6], 120200976 [YKT6], 120207762 [YKT6], 120211804 [YKT6]) activates the complex of 120122137 [VTI1] group (120122137 [VTI1], 120122874 [VTI1], 120130753 [VTI1], 120150285 [VTI1], 120181169 [VTI1], 120181675 [VTI1], 120187370 [VTI1], 120187894 [VTI1], 120193323 [VTI1], 120200029 [VTI1], 120214459 [VTI1]) + 120115840 [SYP5] group (120115840 [SYP5], 120122074 [SYP5], 120124360 [SYP5], 120158620 [SYP5], 120162208 [SYP5], 120172464 [SYP5], 120188640 [SYP5], 120189210 [SYP5], 120219306 [SYP5]).
  120130098 [SFT1] group (120130098 [SFT1], 120138949 [SFT1], 120166973 [SFT1], 120169027 [SFT1], 120181513 [SFT1], 120195614 [SFT1], 120198249 [SFT1], 120210898 [SFT1]) activates the complex of 120130268 [YKT6] group + 120119765 [GOSR1] group (120119765 [GOSR1], 120119850 [GOSR1], 120135900 [GOSR1], 120147037 [GOSR1], 120173993 [GOSR1], 120181565 [GOSR1], 120186347 [GOSR1], 120188625 [GOSR1], 120196104 [GOSR1], 120205084 [GOSR1], 120208489 [GOSR1], 120214368 [GOSR1]) + 120124294 [STX5] group (120124294 [STX5], 120164668 [STX5], 120179470 [STX5], 120201347 [STX5], 120212026 [STX5], 120213499 [STX5]).
  120133144 [BET1] group (120133144 [BET1], 120152052 [BET1], 120152114 [BET1], 120152925 [BET1], 120163119 [BET1], 120165885 [BET1], 120167790 [BET1], 120178485 [BET1], 120213865 [BET1]) activates the complex of 120116654 [SEC22] group (120116654 [SEC22], 120131761 [SEC22], 120133311 [SEC22], 120137535 [SEC22], 120169723 [SEC22], 120190270 [SEC22], 120195011 [SEC22]) + 120133585 [GOSR2]/120148672 [GOSR2]/120208596 [GOSR2] + 120124294 [STX5] group.
  120116654 [SEC22] group activates the complex of 120205434 [SEC20]/120208454 [SEC20]/120218324 [SEC20] + 120161945 [USE1]/120164705 [USE1]/120189535 [USE1] + 120131502 [STX18].

Genes
  120113738: syntaxin-121-like [K08486]
  120116154: syntaxin-132-like [K08486]
  120117906: LOW QUALITY PROTEIN: syntaxin-related protein KNOLLE-like [K08486]
  120118127: syntaxin-132-like [K08486]
  120120018: syntaxin-124-like [K08486]
  120125144: syntaxin-132-like [K08486]
  120132696: syntaxin-112-like [K08486]
  120140780: syntaxin-112-like [K08486]
  120142993: syntaxin-121-like [K08486]
  120146624: syntaxin-121-like [K08486]
  120146863: syntaxin-124-like [K08486]
  120150239: syntaxin-132-like [K08486]
  120151253: syntaxin-124-like [K08486]
  120153917: syntaxin-121-like [K08486]
  120161968: syntaxin-related protein KNOLLE-like [K08486]
  120179106: syntaxin-132-like [K08486]
  120188061: syntaxin-121-like [K08486]
  120189704: syntaxin-132-like [K08486]
  120195409: syntaxin-112-like [K08486]
  120195993: syntaxin-124-like [K08486]
  120198917: syntaxin-related protein KNOLLE-like [K08486]
  120200397: syntaxin-132-like [K08486]
  120202017: syntaxin-121-like [K08486]
  120205887: syntaxin-124-like [K08486]
  120214531: syntaxin-121-like [K08486]
  120217287: syntaxin-124-like [K08486]
  120124768: syntaxin-41-like [K08489]
  120128723: syntaxin-43-like [K08489]
  120158395: syntaxin-41-like isoform X1 [K08489]
  120161659: syntaxin-43-like [K08489]
  120167200: syntaxin-43-like [K08489]
  120189634: syntaxin-41-like [K08489]
  120202349: syntaxin-41-like [K08489]
  120124294: syntaxin-32-like [K08490]
  120164668: syntaxin-32-like isoform X1 [K08490]
  120179470: syntaxin-32-like [K08490]
  120201347: syntaxin-32-like [K08490]
  120212026: syntaxin-32-like [K08490]
  120213499: syntaxin-31-like [K08490]
  120131502: syntaxin-81-like [K08492]
  120122137: vesicle transport v-SNARE 12-like [K08493]
  120122874: vesicle transport v-SNARE 13-like [K08493]
  120130753: vesicle transport v-SNARE 13-like [K08493]
  120150285: vesicle transport v-SNARE 12-like [K08493]
  120181169: vesicle transport v-SNARE 12-like [K08493]
  120181675: vesicle transport v-SNARE 13-like [K08493]
  120187370: vesicle transport v-SNARE 12-like [K08493]
  120187894: vesicle transport v-SNARE 13-like [K08493]
  120193323: vesicle transport v-SNARE 12-like [K08493]
  120200029: vesicle transport v-SNARE 11-like [K08493]
  120214459: vesicle transport v-SNARE 11-like [K08493]
  120119765: Golgi SNAP receptor complex member 1-2-like isoform X1 [K08495]
  120119850: Golgi SNAP receptor complex member 1-1-like [K08495]
  120135900: Golgi SNAP receptor complex member 1-2-like isoform X1 [K08495]
  120147037: Golgi SNAP receptor complex member 1-1-like [K08495]
  120173993: Golgi SNAP receptor complex member 1-2-like [K08495]
  120181565: Golgi SNAP receptor complex member 1-2-like [K08495]
  120186347: Golgi SNAP receptor complex member 1-2-like [K08495]
  120188625: Golgi SNAP receptor complex member 1-2 isoform X1 [K08495]
  120196104: Golgi SNAP receptor complex member 1-1-like [K08495]
  120205084: Golgi SNAP receptor complex member 1-1-like [K08495]
  120208489: Golgi SNAP receptor complex member 1-2-like [K08495]
  120214368: Golgi SNAP receptor complex member 1-2-like isoform X1 [K08495]
  120133585: membrin-11-like [K08496]
  120148672: membrin-11-like [K08496]
  120208596: membrin-11-like [K08496]
  120205434: uncharacterized protein LOC120205434 [K08497]
  120208454: uncharacterized protein LOC120208454 [K08497]
  120218324: uncharacterized protein LOC120218324 [K08497]
  120117191: syntaxin-61-like [K08500]
  120120065: syntaxin-61-like [K08500]
  120145969: syntaxin-61-like [K08500]
  120152532: syntaxin-61-like [K08500]
  120158984: syntaxin-61-like [K08500]
  120169446: syntaxin-61-like isoform X1 [K08500]
  120170777: syntaxin-61-like [K08500]
  120205822: syntaxin-61-like [K08500]
  120209839: syntaxin-61-like isoform X1 [K08500]
  120115840: syntaxin-51-like [K08503]
  120122074: syntaxin-51-like isoform X1 [K08503]
  120124360: syntaxin-51-like [K08503]
  120158620: syntaxin-51-like [K08503]
  120162208: syntaxin-51-like isoform X1 [K08503]
  120172464: syntaxin-51-like [K08503]
  120188640: syntaxin-51-like [K08503]
  120189210: syntaxin-51-like isoform X1 [K08503]
  120219306: syntaxin-51-like isoform X1 [K08503]
  120133144: bet1-like SNARE 1-1 [K08504]
  120152052: bet1-like SNARE 1-1 [K08504]
  120152114: bet1-like SNARE 1-1 [K08504]
  120152925: bet1-like SNARE 1-1 [K08504]
  120163119: bet1-like SNARE 1-1 [K08504]
  120165885: bet1-like SNARE 1-1 [K08504]
  120167790: bet1-like SNARE 1-1 [K08504]
  120178485: bet1-like SNARE 1-2 [K08504]
  120213865: bet1-like SNARE 1-2 [K08504]
  120130098: bet1-like protein At4g14600 [K08505]
  120138949: bet1-like protein At4g14600 [K08505]
  120166973: bet1-like protein At1g29060 [K08505]
  120169027: bet1-like protein At1g29060 [K08505]
  120181513: bet1-like protein At1g29060 [K08505]
  120195614: bet1-like protein At4g14600 [K08505]
  120198249: bet1-like protein At4g14600 [K08505]
  120210898: bet1-like protein At4g14600 [K08505]
  120125854: syntaxin-71-like [K08506]
  120136056: syntaxin-71-like [K08506]
  120181521: syntaxin-71-like [K08506]
  120199153: syntaxin-72-like [K08506]
  120207516: syntaxin-71-like [K08506]
  120211651: syntaxin-71-like [K08506]
  120161945: uncharacterized protein LOC120161945 [K08507]
  120164705: uncharacterized protein LOC120164705 [K08507]
  120189535: vesicle transport protein USE1-like [K08507]
  120132283: vesicle-associated membrane protein 711-like [K08515]
  120132630: vesicle-associated membrane protein 711-like [K08515]
  120135704: vesicle-associated membrane protein 711-like [K08515]
  120157148: vesicle-associated membrane protein 711-like [K08515]
  120165818: vesicle-associated membrane protein 714-like [K08515]
  120172577: vesicle-associated membrane protein 714-like [K08515]
  120182333: vesicle-associated membrane protein 711-like [K08515]
  120184933: vesicle-associated membrane protein 711-like [K08515]
  120189292: vesicle-associated membrane protein 714 [K08515]
  120192202: vesicle-associated membrane protein 711-like [K08515]
  120194529: vesicle-associated membrane protein 711-like [K08515]
  120200517: vesicle-associated membrane protein 711 [K08515]
  120207749: vesicle-associated membrane protein 711-like [K08515]
  120130268: VAMP-like protein YKT61 [K08516]
  120149318: VAMP-like protein YKT61 [K08516]
  120149641: VAMP-like protein YKT61 [K08516]
  120159372: VAMP-like protein YKT61 [K08516]
  120163799: VAMP-like protein YKT61 [K08516]
  120167999: VAMP-like protein YKT61 [K08516]
  120200976: VAMP-like protein YKT61 [K08516]
  120207762: VAMP-like protein YKT61 [K08516]
  120211804: VAMP-like protein YKT61 [K08516]
  120116654: 25.3 kDa vesicle transport protein [K08517]
  120131761: 25.3 kDa vesicle transport protein-like [K08517]
  120133311: 25.3 kDa vesicle transport protein-like isoform X1 [K08517]
  120137535: 25.3 kDa vesicle transport protein-like [K08517]
  120169723: 25.3 kDa vesicle transport protein-like [K08517]
  120190270: 25.3 kDa vesicle transport protein-like isoform X1 [K08517]
  120195011: 25.3 kDa vesicle transport protein [K08517]

Name of this pathway: SNARE interactions in vesicular transport - Hibiscus syriacus (Rose-of-Sharon)
KEGG pathway hsyr04130
Class: Genetic Information Processing > Folding, sorting and degradation
